One subsystem of EMBL GEMs Nitratireductor basaltis RR3 28, a genome-scale metabolic model of Nitratireductor basaltis RR3 28: 4 reactions and 6 genes.
The model file names no subsystems; reactions are grouped by the subsystem or pathway that their identifiers have in BiGG, VMH, KEGG or MetaCyc, so a group may be only a fragment of its pathway.

1. Methylglyoxal synthase, EC 4.2.3.3
   Dihydroxyacetone phosphate -> Methylglyoxal + Phosphate  (cytosol)
   Genes: WP_075996921.1 or WP_075997022.1 (can also be spontaneous)

2. Aldose reductase (methylglyoxal), EC 1.1.1.-
   H+ + Methylglyoxal + NADPH -> Acetol + NADP+  (cytosol)
   Genes: WP_075995937.1

3. Lactoylglutathione lyase, EC 4.4.1.5
   Reduced glutathione + Methylglyoxal -> (R)-S-Lactoylglutathione  (cytosol)
   Genes: WP_075995803.1

4. Hydroxyacylglutathione hydrolase, EC 3.1.2.6
   H2O + (R)-S-Lactoylglutathione -> Reduced glutathione + H+ + D-Lactate  (cytosol)
   Genes: WP_075996702.1 or WP_075998105.1

Genes: WP_075995937.1, WP_075996702.1, WP_075998105.1, WP_075995803.1, WP_075996921.1, WP_075997022.1

Subsystem: Methylglyoxal Metabolism